PlantSEED subsystem: Respiratory complex I (mitochondrial)

Organism: Selaginella moellendorffii. PlantSEED functional roles with their genes and reactions; genes were assigned by protein similarity to curated Arabidopsis enzymes.

NADH dehydrogenase [ubiquinone] (EC 1.6.5.3) mitochondrial-encoded chain 1, ND1
  genes: 41533
  NADH [inside] + 5 H+ [inside] + Ubiquinone-8 [inside] => NAD [inside] + 4 H+ [outside] + Ubiquinol-8 [inside]
NADH dehydrogenase [ubiquinone] (EC 1.6.5.3) mitochondrial-encoded chain 3, ND3
  genes: 9546
  NADH [inside] + 5 H+ [inside] + Ubiquinone-8 [inside] => NAD [inside] + 4 H+ [outside] + Ubiquinol-8 [inside]
NADH dehydrogenase [ubiquinone] (EC 1.6.5.3) mitochondrial-encoded chain 4, ND4
  genes: 139131
  NADH [inside] + 5 H+ [inside] + Ubiquinone-8 [inside] => NAD [inside] + 4 H+ [outside] + Ubiquinol-8 [inside]
NADH dehydrogenase [ubiquinone] (EC 1.6.5.3) mitochondrial-encoded chain 4L, ND4L
  genes: 138426
  NADH [inside] + 5 H+ [inside] + Ubiquinone-8 [inside] => NAD [inside] + 4 H+ [outside] + Ubiquinol-8 [inside]
NADH dehydrogenase [ubiquinone] (EC 1.6.5.3) mitochondrial-encoded chain 5, ND5
  genes: 139152, 235694
  NADH [inside] + 5 H+ [inside] + Ubiquinone-8 [inside] => NAD [inside] + 4 H+ [outside] + Ubiquinol-8 [inside]
NADH dehydrogenase [ubiquinone] 1 alpha subcomplex subunit 12
  genes: 49252
  NADH [inside] + 5 H+ [inside] + Ubiquinone-8 [inside] => NAD [inside] + 4 H+ [outside] + Ubiquinol-8 [inside]
NADH dehydrogenase [ubiquinone] 1 alpha subcomplex subunit 13
  genes: 165272
  NADH [inside] + 5 H+ [inside] + Ubiquinone-8 [inside] => NAD [inside] + 4 H+ [outside] + Ubiquinol-8 [inside]
NADH dehydrogenase [ubiquinone] 1 alpha subcomplex subunit 2
  genes: 89750
  NADH [inside] + 5 H+ [inside] + Ubiquinone-8 [inside] => NAD [inside] + 4 H+ [outside] + Ubiquinol-8 [inside]
NADH dehydrogenase [ubiquinone] 1 alpha subcomplex subunit 5
  genes: 18122
  NADH [inside] + 5 H+ [inside] + Ubiquinone-8 [inside] => NAD [inside] + 4 H+ [outside] + Ubiquinol-8 [inside]
NADH dehydrogenase [ubiquinone] 1 alpha subcomplex subunit 6
  genes: 77479
  NADH [inside] + 5 H+ [inside] + Ubiquinone-8 [inside] => NAD [inside] + 4 H+ [outside] + Ubiquinol-8 [inside]
NADH dehydrogenase [ubiquinone] 1 alpha subcomplex subunit 8
  genes: 149059
  NADH [inside] + 5 H+ [inside] + Ubiquinone-8 [inside] => NAD [inside] + 4 H+ [outside] + Ubiquinol-8 [inside]
NADH dehydrogenase [ubiquinone] 1 alpha subcomplex subunit 9
  genes: 89106
  NADH [inside] + 5 H+ [inside] + Ubiquinone-8 [inside] => NAD [inside] + 4 H+ [outside] + Ubiquinol-8 [inside]
NADH dehydrogenase [ubiquinone] 1 beta subcomplex subunit 10
  genes: 39227
  NADH [inside] + 5 H+ [inside] + Ubiquinone-8 [inside] => NAD [inside] + 4 H+ [outside] + Ubiquinol-8 [inside]
NADH dehydrogenase [ubiquinone] 1 beta subcomplex subunit 7
  genes: 8890
  NADH [inside] + 5 H+ [inside] + Ubiquinone-8 [inside] => NAD [inside] + 4 H+ [outside] + Ubiquinol-8 [inside]
NADH dehydrogenase [ubiquinone] 1 beta subcomplex subunit 8
  genes: 409541
  NADH [inside] + 5 H+ [inside] + Ubiquinone-8 [inside] => NAD [inside] + 4 H+ [outside] + Ubiquinol-8 [inside]
NADH dehydrogenase [ubiquinone] 1 beta subcomplex subunit 9
  genes: 49683
  NADH [inside] + 5 H+ [inside] + Ubiquinone-8 [inside] => NAD [inside] + 4 H+ [outside] + Ubiquinol-8 [inside]
NADH dehydrogenase [ubiquinone] flavoprotein 1 (EC 1.6.5.3) (EC 1.6.99.3)
  genes: 150347
  NADH [inside] + 5 H+ [inside] + Ubiquinone-8 [inside] => NAD [inside] + 4 H+ [outside] + Ubiquinol-8 [inside]
NADH dehydrogenase [ubiquinone] flavoprotein 2 (EC 1.6.5.3) (EC 1.6.99.3)
  genes: 165405
  NADH [inside] + 5 H+ [inside] + Ubiquinone-8 [inside] => NAD [inside] + 4 H+ [outside] + Ubiquinol-8 [inside]
NADH dehydrogenase [ubiquinone] iron-sulfur protein 1 (EC 1.6.5.3) (EC 1.6.99.3)
  genes: 159119
  NADH [inside] + 5 H+ [inside] + Ubiquinone-8 [inside] => NAD [inside] + 4 H+ [outside] + Ubiquinol-8 [inside]
NADH dehydrogenase [ubiquinone] iron-sulfur protein 2 (EC 1.6.5.3) (EC 1.6.99.3)
  genes: 139135
  NADH [inside] + 5 H+ [inside] + Ubiquinone-8 [inside] => NAD [inside] + 4 H+ [outside] + Ubiquinol-8 [inside]
NADH dehydrogenase [ubiquinone] iron-sulfur protein 3 (EC 1.6.5.3) (EC 1.6.99.3)
  genes: 139137
  NADH [inside] + 5 H+ [inside] + Ubiquinone-8 [inside] => NAD [inside] + 4 H+ [outside] + Ubiquinol-8 [inside]
NADH dehydrogenase [ubiquinone] iron-sulfur protein 4
  genes: 143005
  NADH [inside] + 5 H+ [inside] + Ubiquinone-8 [inside] => NAD [inside] + 4 H+ [outside] + Ubiquinol-8 [inside]
NADH dehydrogenase [ubiquinone] iron-sulfur protein 6
  genes: 59777
  NADH [inside] + 5 H+ [inside] + Ubiquinone-8 [inside] => NAD [inside] + 4 H+ [outside] + Ubiquinol-8 [inside]
NADH dehydrogenase [ubiquinone] iron-sulfur protein 7 (EC 1.6.5.3) (EC 1.6.99.3)
  genes: 270168
  NADH [inside] + 5 H+ [inside] + Ubiquinone-8 [inside] => NAD [inside] + 4 H+ [outside] + Ubiquinol-8 [inside]
NADH dehydrogenase [ubiquinone] iron-sulfur protein 8 (EC 1.6.5.3) (EC 1.6.99.3)
  genes: 422906, 137743
  NADH [inside] + 5 H+ [inside] + Ubiquinone-8 [inside] => NAD [inside] + 4 H+ [outside] + Ubiquinol-8 [inside]

Class: Energy

MetaCyc pathways covered: aerobic respiration I (cytochrome c); aerobic respiration III (alternative oxidase pathway)